# Chlorocyclohexane and chlorobenzene degradation - Leclercia pneumoniae
KEGG pathway lpnu00361
Organism: Leclercia pneumoniae (Prokaryotes > Bacteria > Enterobacteria > Leclercia)
Genes are placed on KEGG's reference pathway by orthology. The organism may not use every step.
Only part of this genome's gene assignments is listed here.
Class: Metabolism > Xenobiotics biodegradation and metabolism

Reactions
2,5-Dichloro-carboxymethylenebut-2-en-4-olide => 2,5-Dichloro-4-oxohex-2-enedioate. 2,5-Dichloro-carboxymethylenebut-2-en-4-olide + H2O <=> 2,5-Dichloro-4-oxohex-2-enedioate (R06835, EC 3.1.1.45). Catalysed by carboxymethylenebutenolidase: KQ929_00395, KQ929_02960.
cis-2-Chloro-4-carboxymethylenebut-2-en-1,4-olide => 2-Chloromaleylacetate. cis-2-Chloro-4-carboxymethylenebut-2-en-1,4-olide + H2O <=> 2-Chloromaleylacetate (R05511, EC 3.1.1.45). Catalysed by carboxymethylenebutenolidase: KQ929_00395, KQ929_02960.
trans-4-Carboxymethylenebut-2-en-4-olide => 2-Maleylacetate. trans-4-Carboxymethylenebut-2-en-4-olide + H2O <=> 2-Maleylacetate (R06838, EC 3.1.1.45). Catalysed by carboxymethylenebutenolidase: KQ929_00395, KQ929_02960.
cis-4-Carboxymethylenebut-2-en-4-olide => 2-Maleylacetate. cis-4-Carboxymethylenebut-2-en-4-olide + H2O <=> 2-Maleylacetate (R03893, EC 3.1.1.45). Catalysed by carboxymethylenebutenolidase: KQ929_00395, KQ929_02960.
Protoanemonin => cis-Acetylacrylate. Protoanemonin + H2O <=> cis-Acetylacrylate (R05510, EC 3.1.1.45). Catalysed by carboxymethylenebutenolidase: KQ929_00395, KQ929_02960.
2,3,5-Trichlorodienelactone => 2,3,5-Trichloromaleylacetate. 2,3,5-Trichlorodienelactone + H2O <=> 2,3,5-Trichloromaleylacetate (R09136, EC 3.1.1.45). Catalysed by carboxymethylenebutenolidase: KQ929_00395, KQ929_02960.
